Regulon: 676772178 targets
Species: Sisymbrium irio
Database: PlantRegMap
Method: promoter motif matches that lie in conserved elements or pass the FunTFBS conservation filter

Targets with a functional binding site (FunTFBS) (15):
676751106, 676779468, 676721634, 676763450, 676792156, 676735872, 676763720, 676720960, 676790494, 676758686, 676789910, 676785930, 676742824, 676715284, 676757842

Targets with a motif in a conserved element (51):
676752936, 676789620, 676781978, 676758208, 676715464, 676751500, 676712668, 676788388, 676771536, 676727978, 676725628, 676752788, 676774570, 676726356, 676737954, 676762880, 676709324, 676734518, 676753284, 676759374, 676748826, 676731710, 676734798, 676727376, 676771700,
676713424, 676731004, 676721070, 676784214, 676778860, 676789388, 676755468, 676784328, 676790180, 676774626, 676732498, 676781686, 676724008, 676707872, 676752938, 676759440, 676728330, 676727820, 676712666, 676721522, 676781336, 676776096, 676786374, 676738168, 676779654,
676740354
